Lipid metabolism > glycerolipid biosynthesis > phosphatidylcholine > aminoalcohol phosphotransferase
Aegilops tauschii, MapMan bin assignment (PLAZA 5.0)

Identifier: 5.2.5.4
Parent bin: Lipid metabolism > glycerolipid biosynthesis > phosphatidylcholine

Genes assigned to this bin (2):
- AET6Gv20182400
- AET7Gv20433200
